# Valine, leucine and isoleucine biosynthesis - Spiractinospora alimapuensis
KEGG pathway saiu00290
Organism: Spiractinospora alimapuensis (Prokaryotes > Bacteria > Actinomycetota > Spiractinospora)
Projected from a reference pathway through KEGG orthologs, so not all of it need apply to this organism.
Class: Metabolism > Amino acid metabolism

Valine/isoleucine biosynthesis, pyruvate => valine / 2-oxobutanoate => isoleucine (module M00019, complete in this genome):
1) Pyruvate => (S)-2-Acetolactate. (S)-2-Acetolactate + CO2 <=> 2 Pyruvate (R00226, EC 2.2.1.6). Catalysed by acetolactate synthase I/II/III large subunit: J4H86_04350, J4H86_23045; acetolactate synthase I/III small subunit: ilvN (J4H86_23050).
2) (S)-2-Acetolactate <=> 3-Hydroxy-3-methyl-2-oxobutanoic acid (R05071, EC 1.1.1.86). Catalysed by ketol-acid reductoisomerase: ilvC (J4H86_23055).
3) 3-Hydroxy-3-methyl-2-oxobutanoic acid <=> (R)-2,3-Dihydroxy-3-methylbutanoate. (R)-2,3-Dihydroxy-3-methylbutanoate + NADP+ <=> 3-Hydroxy-3-methyl-2-oxobutanoic acid + NADPH + H+ (R04440, EC 1.1.1.86). Catalysed by ketol-acid reductoisomerase: ilvC.
- Alternative to steps 2-3: (S)-2-Acetolactate => (R)-2,3-Dihydroxy-3-methylbutanoate. (R)-2,3-Dihydroxy-3-methylbutanoate + NADP+ <=> (S)-2-Acetolactate + NADPH + H+ (R04439, EC 1.1.1.86). Catalysed by ketol-acid reductoisomerase: ilvC.
4) (R)-2,3-Dihydroxy-3-methylbutanoate => 3-Methyl-2-oxobutanoic acid. (R)-2,3-Dihydroxy-3-methylbutanoate <=> 3-Methyl-2-oxobutanoic acid + H2O (R04441, EC 4.2.1.9). Catalysed by dihydroxy-acid dehydratase: ilvD (J4H86_24690).
5) 3-Methyl-2-oxobutanoic acid => L-Valine. L-Valine + 2-Oxoglutarate <=> 3-Methyl-2-oxobutanoic acid + L-Glutamate (R01214, EC 2.6.1.42). Catalysed by branched-chain amino acid aminotransferase: J4H86_23070, J4H86_25520.
6) New starting compound: 2-Oxobutanoate => (S)-2-Aceto-2-hydroxybutanoate. Pyruvate + 2-Oxobutanoate <=> (S)-2-Aceto-2-hydroxybutanoate + CO2 (R08648, EC 2.2.1.6). Catalysed by acetolactate synthase I/II/III large subunit: J4H86_04350, J4H86_23045; acetolactate synthase I/III small subunit: ilvN.
7) (S)-2-Aceto-2-hydroxybutanoate <=> (R)-3-Hydroxy-3-methyl-2-oxopentanoate (R05069, EC 1.1.1.86). Catalysed by ketol-acid reductoisomerase: ilvC.
8) (R)-3-Hydroxy-3-methyl-2-oxopentanoate <=> (R)-2,3-Dihydroxy-3-methylpentanoate. (R)-2,3-Dihydroxy-3-methylpentanoate + NADP+ <=> (R)-3-Hydroxy-3-methyl-2-oxopentanoate + NADPH + H+ (R05068, EC 1.1.1.86). Catalysed by ketol-acid reductoisomerase: ilvC.
9) (R)-2,3-Dihydroxy-3-methylpentanoate => (S)-3-Methyl-2-oxopentanoic acid. (R)-2,3-Dihydroxy-3-methylpentanoate <=> (S)-3-Methyl-2-oxopentanoic acid + H2O (R05070, EC 4.2.1.9). Catalysed by dihydroxy-acid dehydratase: ilvD.
10) (S)-3-Methyl-2-oxopentanoic acid => L-Isoleucine. L-Isoleucine + 2-Oxoglutarate <=> (S)-3-Methyl-2-oxopentanoic acid + L-Glutamate (R02199, EC 2.6.1.42). Catalysed by branched-chain amino acid aminotransferase: J4H86_23070, J4H86_25520.

Leucine biosynthesis, 2-oxoisovalerate => 2-oxoisocaproate (module M00432, complete in this genome):
1) 3-Methyl-2-oxobutanoic acid + Acetyl-CoA => alpha-Isopropylmalate. alpha-Isopropylmalate + CoA <=> Acetyl-CoA + 3-Methyl-2-oxobutanoic acid + H2O (R01213, EC 2.3.3.13). Catalysed by 2-isopropylmalate synthase: leuA (J4H86_07635), J4H86_23080.
2) alpha-Isopropylmalate <=> (2R,3S)-3-Isopropylmalate. alpha-Isopropylmalate <=> 2-Isopropylmaleate + H2O (R03968, EC 4.2.1.33). Catalysed by 3-isopropylmalate/(R)-2-methylmalate dehydratase large subunit: leuC (J4H86_23125); 3-isopropylmalate/(R)-2-methylmalate dehydratase small subunit: leuD (J4H86_23130). Then: (2R,3S)-3-Isopropylmalate <=> 2-Isopropylmaleate + H2O (R04001, EC 4.2.1.33). Catalysed by 3-isopropylmalate/(R)-2-methylmalate dehydratase large subunit: leuC; 3-isopropylmalate/(R)-2-methylmalate dehydratase small subunit: leuD.
3) (2R,3S)-3-Isopropylmalate => 4-Methyl-2-oxopentanoate. (2R,3S)-3-Isopropylmalate + NAD+ <=> (2S)-2-Isopropyl-3-oxosuccinate + NADH + H+ (R04426, EC 1.1.1.85). Catalysed by 3-isopropylmalate dehydrogenase: J4H86_23065, J4H86_26640. Then: 4-Methyl-2-oxopentanoate + CO2 <=> (2S)-2-Isopropyl-3-oxosuccinate (R01652). Non-enzymatic.

Isoleucine biosynthesis, pyruvate => 2-oxobutanoate (module M00535, partly present):
1) Pyruvate => (R)-2-Methylmalate. Reaction R07399. No gene is listed for this step.
2) (R)-2-Methylmalate => 2-Methylmaleate. (R)-2-Methylmalate <=> 2-Methylmaleate + H2O (R03896, EC 4.2.1.35). Catalysed by 3-isopropylmalate/(R)-2-methylmalate dehydratase large subunit: leuC; 3-isopropylmalate/(R)-2-methylmalate dehydratase small subunit: leuD.
3) 2-Methylmaleate => D-erythro-3-Methylmalate. 2-Methylmaleate + H2O <=> D-erythro-3-Methylmalate (R03898, EC 4.2.1.35). Catalysed by 3-isopropylmalate/(R)-2-methylmalate dehydratase large subunit: leuC; 3-isopropylmalate/(R)-2-methylmalate dehydratase small subunit: leuD.
4) D-erythro-3-Methylmalate => 2-Oxobutanoate. 2-Oxobutanoate + CO2 + NADH + H+ <=> D-erythro-3-Methylmalate + NAD+ (R00994, EC 1.1.1.85). Catalysed by 3-isopropylmalate dehydrogenase: J4H86_23065, J4H86_26640.

Further reactions:
- L-Threonine => 2-Oxobutanoate. L-Threonine <=> 2-Oxobutanoate + Ammonia (R00996, EC 4.3.1.19). Catalysed by threonine dehydratase: J4H86_01745, J4H86_03500.
- L-Leucine <=> 4-Methyl-2-oxopentanoate. L-Leucine + 2-Oxoglutarate <=> 4-Methyl-2-oxopentanoate + L-Glutamate (R01090, EC 2.6.1.42). Catalysed by branched-chain amino acid aminotransferase: J4H86_23070, J4H86_25520.

Modules complete in this genome:
- Valine/isoleucine biosynthesis, pyruvate => valine / 2-oxobutanoate => isoleucine (M00019)
- Isoleucine biosynthesis, threonine => 2-oxobutanoate => isoleucine (M00570)
- Leucine biosynthesis, 2-oxoisovalerate => 2-oxoisocaproate (M00432)
